Cblif
Organism: Mus musculus (translated from human by orthology)
Modification: phosphorylation
Evidence: text mining, prediction, high-throughput screens or automatic expansion of pathway diagrams; not curated as such by hand; the effect may be indirect
Protein name: Cobalamin binding intrinsic factor

Proteins and sites reported downstream:
- Irs1: Tyr891 [Sparser; PMID 32071312]